Entner-Doudoroff pathway in Methylophaga frappieri

Class: Carbohydrate metabolism. Proteins placed by automatic annotation (unreviewed entries).

Member: phosphogluconate dehydratase (EC 4.2.1.12). Genes: edd (Q7C_2534, I1YL62)
  6-phospho-D-gluconate = 2-dehydro-3-deoxy-6-phospho-D-gluconate + H2O [RHEA:17277]
